AMP biosynthesis via salvage pathway in Neobittarella massiliensis (ex Bilen et al. 2018)

Class: Purine metabolism. Proteins placed by automatic annotation (unreviewed entries).

Sub-pathway: AMP from ADP
Step 1 of 1: adenylate kinase (EC 2.7.4.3). Genes: adk (H8K20_00455, A0A8J6LXU6)
  AMP + ATP = 2 ADP [RHEA:12973]
